Styrene degradation - Candidatus Nitrosocosmicus franklandianus
KEGG pathway nfn00643
Organism: Candidatus Nitrosocosmicus franklandianus (Prokaryotes > Archaea > Nitrososphaerota > Nitrosocosmicus)
Derived from the reference map by orthology, which does not show that the pathway is active here.
Class: Metabolism > Xenobiotics biodegradation and metabolism

## Reactions
  Lactoyl-CoA => (S)-Lactate. Lactoyl-CoA + Acetate <=> (S)-Lactate + Acetyl-CoA (R05508, EC 2.8.3.1). Catalysed by propionate CoA-transferase: ydiF (NFRAN_1558).
  3-Vinylcatechol => 2-Hydroxy-6-oxoocta-2,4,7-trienoate. 3-Vinylcatechol + Oxygen <=> 2-Hydroxy-6-oxoocta-2,4,7-trienoate (R05404, EC 1.13.11.2). Catalysed by catechol 2,3-dioxygenase: catE (NFRAN_3050).
